Organism: Mus musculus (translated from human by orthology)
Evidence: text mining, prediction, high-throughput screens or automatic expansion of pathway diagrams; not curated as such by hand

Text-mined or predicted regulation:
1. Ar (Androgen receptor) regulates transcription of [this gene product] [HTRIdb, ReMap, DoRothEA confidence D; PMID 20610535]
2. Prdm14 (PR domain zinc finger protein 14) regulates transcription of [this gene product] [PAZAR, DoRothEA confidence D; PMID 20953172]
3. Znf263 (Zinc finger protein 263) regulates transcription of [this gene product] [PAZAR, DoRothEA confidence D; PMID 19887448]
4. Transcription factors without a cited paper, each regulates transcription of [this gene product]: Atf1, Atf7, Creb1, Gm28047, Hif1a, Jun, Junb, Mafb, Mafg, Nfya, Pbx2, Pdx1, Pou4f2, Satb1, Setdb1, Smad1, Znf750 [ReMap, DoRothEA confidence D]; Cebpa, E2f1, E2f4, Egr1, Ets1, Fos, Foxa1, Foxp1, Gata2, Gata3, Hnf4a, Mitf, Runx1, Sox2, Stat1, Tal1, Tfap2c, Tp53 [PAZAR, DoRothEA confidence D]; Ctcf [ENCODE-proximal, PAZAR, ReMap, DoRothEA confidence B]; Vdr [ARACNe-GTEx, PAZAR, DoRothEA confidence D]; Zeb1 [ENCODE-proximal]

Target: Myo1d
Identifier: Q5SYD0
Protein name: Unconventional myosin-Id